Organism: Schrenkiella parvula
Source: MapMan bin assignment (PLAZA 5.0)

4-hydroxybenzoate (5):
Sp5g19590 Sp3g19250 Sp1g38320 Sp3g19240 Sp3g19230

Solanesyl diphosphate synthase activities (3):
Sp1g15170, Sp4g16900, Sp5g33600

Ubiquinone (7):
Sp3g21750, Sp4g13390, Sp6g19030, Sp7g21590, SpUn0001_0240, SpUn0001_0260, SpUn0242_NC2199

Plastoquinone (2):
Sp5g00140 Sp3g10160

Accessory protein activities (3):
Sp6g01550, Sp2g14510, Sp1g17050

MapMan bin: Coenzyme metabolism > prenylquinone biosynthesis
Identifier: 7.8
Parent bin: Coenzyme metabolism
Child terms with annotated genes: Coenzyme metabolism > prenylquinone biosynthesis > 4-hydroxybenzoate biosynthesis (5); Coenzyme metabolism > prenylquinone biosynthesis > solanesyl diphosphate synthase activities (3); Coenzyme metabolism > prenylquinone biosynthesis > ubiquinone biosynthesis (7); Coenzyme metabolism > prenylquinone biosynthesis > plastoquinone biosynthesis (2); Coenzyme metabolism > prenylquinone biosynthesis > accessory protein activities (3)
